One subsystem of EMBL GEMs Tenacibaculum maritimum NBRC 15946 NCIMB 2154, a genome-scale metabolic model of Tenacibaculum maritimum NBRC 15946 NCIMB 2154: 6 reactions and 6 genes.
The model file names no subsystems; reactions are grouped by the subsystem or pathway that their identifiers have in BiGG, VMH, KEGG or MetaCyc, so a group may be only a fragment of its pathway.

1. Sedoheptulose 1,7-bisphosphate D-glyceraldehyde-3-phosphate-lyase, EC 4.1.2.13
   Sedoheptulose 1,7-bisphosphate <=> Dihydroxyacetone phosphate + D-Erythrose 4-phosphate  (cytosol)
   Genes: WP_024742185.1

2. Transaldolase, EC 2.2.1.2
   Glyceraldehyde 3-phosphate + Sedoheptulose 7-phosphate <=> D-Erythrose 4-phosphate + D-Fructose 6-phosphate  (cytosol)
   Genes: WP_024740655.1

3. Transketolase, EC 2.2.1.1
   D-Erythrose 4-phosphate + D-Xylulose 5-phosphate <=> D-Fructose 6-phosphate + Glyceraldehyde 3-phosphate  (cytosol)
   Genes: WP_024740773.1 and WP_024740799.1

4. Transketolase, EC 2.2.1.1
   Alpha-D-Ribose 5-phosphate + D-Xylulose 5-phosphate <=> Glyceraldehyde 3-phosphate + Sedoheptulose 7-phosphate  (cytosol)
   Genes: WP_024740773.1 and WP_024740799.1

5. Ribose-5-phosphate isomerase, EC 5.3.1.6
   Alpha-D-Ribose 5-phosphate <=> D-Ribulose 5-phosphate  (cytosol)
   Genes: WP_024741741.1

6. Ribulose 5-phosphate 3-epimerase, EC 5.1.3.1
   D-Ribulose 5-phosphate <=> D-Xylulose 5-phosphate  (cytosol)
   Genes: WP_024742261.1

Subsystem: Pentose phosphate pathway